Pathway: Glutathione metabolism - Tepidimonas sp. HKU77
KEGG pathway tek00480
Organism: Tepidimonas sp. HKU77 (Prokaryotes > Bacteria > Betaproteobacteria > Tepidimonas)
The steps and any description are KEGG's general ones. This genome's genes are matched to them by orthology.
Only part of this genome's gene assignments is listed here.
Class: Metabolism > Metabolism of other amino acids

Reactions:
* L-Glutamate => gamma-L-Glutamyl-L-cysteine. ATP + L-Glutamate + L-Cysteine <=> ADP + Orthophosphate + gamma-L-Glutamyl-L-cysteine (R00894, EC 6.3.2.2). Catalysed by glutamate---cysteine ligase: gshA (ACPP3B_07800).
* NADPH + Glutathione disulfide => NADP+ + Glutathione. 2 Glutathione + NADP+ <=> Glutathione disulfide + NADPH + H+ (R00115, EC 1.8.1.7). Catalysed by glutathione reductase (NADPH): gorA (ACPP3B_06870).
* NADP+ => NADPH. Isocitrate + NADP+ <=> 2-Oxoglutarate + CO2 + NADPH + H+ (R00267, EC 1.1.1.42). Catalysed by isocitrate dehydrogenase: icd (ACPP3B_01600).
